One subsystem of EMBL GEMs Pontibacter chinhatensis LP51, a genome-scale metabolic model of Pontibacter chinhatensis LP51: 3 reactions and 2 genes.
The model file names no subsystems; reactions are grouped by the subsystem or pathway that their identifiers have in BiGG, VMH, KEGG or MetaCyc, so a group may be only a fragment of its pathway.

1. FORAMD, EC 3.5.1.49
   H2O + Formamide -> Formate + Ammonium  (cytosol)

2. Gluconokinase, EC 2.7.1.12
   ATP + D Gluconate -> 6-Phospho-D-gluconate + ADP + H+  (cytosol)
   Genes: WP_092104599.1

3. Maltodextrin glucosidase  dextrin
   2 H2O + Dextrin -> 2 D-Glucose  (cytosol)
   Genes: WP_092098437.1

Subsystem: Carbohydrates and related molecules